# Cobalamin transport and metabolism - Paraburkholderia aromaticivorans
KEGG pathway parb04980
Organism: Paraburkholderia aromaticivorans (Prokaryotes > Bacteria > Betaproteobacteria > Paraburkholderia)
Genes are placed on KEGG's reference pathway by orthology. The organism may not use every step.
Class: Organismal Systems > Digestive system

## Interactions and regulation (reference wiring, genes placed by orthology)
  CJU94_02630 [MMAB] activates Cob(II)alamin by binding.

## Genes
  CJU94_02630: ATP:cob(I)alamin adenosyltransferase [K00798; EC 2.5.1.17]
  CJU94_04175: 5-methyltetrahydrofolate--homocysteine methyltransferase [K00548; EC 2.1.1.13]
  CJU94_04180: methionine synthase [K00548; EC 2.1.1.13]
